Pathway: Pentose and glucuronate interconversions - Mycoplasma amphoriforme
KEGG pathway mamp00040
Organism: Mycoplasma amphoriforme (Prokaryotes > Bacteria > Mycoplasmatota > Mycoplasma)
Projected from a reference pathway through KEGG orthologs, so not all of it need apply to this organism.
Class: Metabolism > Carbohydrate metabolism

## Reactions
* D-Glucose 1-phosphate => UDP-glucose. UTP + D-Glucose 1-phosphate <=> Diphosphate + UDP-glucose (R00289, EC 2.7.7.9). Catalysed by UTP--glucose-1-phosphate uridylyltransferase: MAMA39_04670.
* D-Ribulose 5-phosphate <=> D-Xylulose 5-phosphate (R01529, EC 5.1.3.1). Catalysed by ribulose-phosphate 3-epimerase: MAMA39_04330.
* D-Ribitol 5-phosphate <=> CDP-ribitol. CTP + D-Ribitol 5-phosphate <=> Diphosphate + CDP-ribitol (R02921, EC 2.7.7.40). Catalysed by D-ribitol-5-phosphate cytidylyltransferase: MAMA39_03390.
